Organism: Beta vulgaris subsp. vulgaris
Source: MapMan bin assignment (MapMan store resource 534)

Genes assigned to this bin (1):
- bv4_084340_nkgz

MapMan bin: Protein biosynthesis > organelle machinery > mitochondrial ribosome biogenesis > small ribosomal subunit proteome > component mS77
Identifier: 17.6.1.3.28
Parent bin: Protein biosynthesis > organelle machinery > mitochondrial ribosome biogenesis > small ribosomal subunit proteome
